# Protein modification > glycosylation > N-linked glycosylation > complex N-glycan maturation > class-I glucosidase I

Organism: Petunia axillaris
Source: MapMan bin assignment (PLAZA 5.0)

Genes assigned to this bin (1):
- Peaxi162Scf00128g01140

Identifier: 18.1.1.6.1
Parent bin: Protein modification > glycosylation > N-linked glycosylation > complex N-glycan maturation
